(R)-mevalonate biosynthesis in Calonectris borealis

Class: Metabolic intermediate biosynthesis. Proteins placed by automatic annotation (unreviewed entries).

Sub-pathway: (R)-mevalonate from acetyl-CoA
Step 2 of 3: hydroxymethylglutaryl-CoA synthase (EC 2.3.3.10). Genes: Hmgcs2 (CALBOR_R01716, A0A7L3XTR1)
  acetoacetyl-CoA + acetyl-CoA + H2O = (3S)-3-hydroxy-3-methylglutaryl-CoA + CoA + H(+) [RHEA:10188]
